One subsystem of EMBL GEMs Vibrio ezurae NBRC 102218, a genome-scale metabolic model of Vibrio ezurae NBRC 102218: 156 reactions and 152 genes.
The model file names no subsystems; reactions are grouped by the subsystem or pathway that their identifiers have in BiGG, VMH, KEGG or MetaCyc, so a group may be only a fragment of its pathway.

reaction | equation | compartment | EC | gene rule | PMID
4-amino-4-deoxychorismate synthase | Chorismate + L-Glutamine => 4-amino-4-deoxychorismate + L-Glutamate | cytosol | 2.6.1.85 | WP_021712906.1 and WP_021714293.1 | -
4-aminobenzoate synthase | 4-amino-4-deoxychorismate => 4-Aminobenzoate + H+ + Pyruvate | cytosol | 4.1.3.38 | WP_021712563.1 or WP_021712564.1 | -
Dihydropteroate synthase | 4-Aminobenzoate + 6-hydroxymethyl-dihydropterin pyrophosphate => Dihydropteroate + Diphosphate | cytosol | 2.5.1.15 | WP_021712188.1 | -
Dihydrofolate synthase | ATP + Dihydropteroate + L-Glutamate => ADP + 7,8-Dihydrofolate + H+ + Phosphate | cytosol | 6.3.2.17 | WP_021712642.1 | -
Dihydrofolate reductase | 7,8-Dihydrofolate + H+ + NADPH <=> NADP+ + 5,6,7,8-Tetrahydrofolate | cytosol | 1.5.1.3 | WP_021712470.1 or WP_021713867.1 | -
1-deoxy-D-xylulose 5-phosphate synthase | Glyceraldehyde 3-phosphate + H+ + Pyruvate => CO2 + 1-deoxy-D-xylulose 5-phosphate | cytosol | 2.2.1.7 | WP_021712092.1 | -
1-deoxy-D-xylulose reductoisomerase | 1-deoxy-D-xylulose 5-phosphate + H+ + NADPH => 2-C-methyl-D-erythritol 4-phosphate + NADP+ | cytosol | 1.1.1.267 | WP_021712060.1 | -
2-C-methyl-D-erythritol 4-phosphate cytidylyltransferase | 2-C-methyl-D-erythritol 4-phosphate + CTP + H+ => 4-(cytidine 5'-diphospho)-2-C-methyl-D-erythritol + Diphosphate | cytosol | 2.7.7.60 | WP_021712275.1 | -
4-(cytidine 5'-diphospho)-2-C-methyl-D-erythritol kinase | 4-(cytidine 5'-diphospho)-2-C-methyl-D-erythritol + ATP => 2-phospho-4-(cytidine 5'-diphospho)-2-C-methyl-D-erythritol + ADP + H+ | cytosol | 2.7.1.148 | WP_021713996.1 | -
2-C-methyl-D-erythritol 2,4-cyclodiphosphate synthase | 2-phospho-4-(cytidine 5'-diphospho)-2-C-methyl-D-erythritol => 2-C-methyl-D-erythritol 2,4-cyclodiphosphate + CMP | cytosol | 4.6.1.12 | WP_021712274.1 | -
2C-methyl-D-erythritol 2,4 cyclodiphosphate dehydratase | 2-C-methyl-D-erythritol 2,4-cyclodiphosphate + NADH => 1-hydroxy-2-methyl-2-(E)-butenyl 4-diphosphate + H2O + NAD+ | cytosol | - | WP_021712171.1 | -
1-hydroxy-2-methyl-2-(E)-butenyl 4-diphosphate reductase (dmpp) | H+ + 1-hydroxy-2-methyl-2-(E)-butenyl 4-diphosphate + NADH => Dimethylallyl diphosphate + H2O + NAD+ | cytosol | 1.17.1.2 | WP_021712674.1 or WP_040890882.1 | -
Dimethylallyltranstransferase | Dimethylallyl diphosphate + Isopentenyl diphosphate => Geranyl diphosphate + Diphosphate | cytosol | 2.5.1.1 | WP_040889843.1 | -
Geranyltranstransferase | Geranyl diphosphate + Isopentenyl diphosphate => Farnesyl diphosphate + Diphosphate | cytosol | 2.5.1.10 | WP_040889843.1 | -
Heme O synthase | Farnesyl diphosphate + H2O + Protoheme => Heme O + Diphosphate | cytosol | 2.5.1.- | WP_021713849.1 | -
Octaprenyl pyrophosphate synthase | Farnesyl diphosphate + 5 Isopentenyl diphosphate => All-trans-Octaprenyl diphosphate + 5 Diphosphate | cytosol | 2.5.1.90 | WP_021712475.1 | -
1,4-dihydroxy-2-naphthoate octaprenyltransferase | 1,4-Dihydroxy-2-naphthoate + All-trans-Octaprenyl diphosphate => 2-Demethylmenaquinone 8 + CO2 + H+ + Diphosphate | cytosol | - | WP_021714572.1 | -
S-adenosylmethione:2-demethylmenaquinone methyltransferase | 2-Demethylmenaquinone 8 + S-Adenosyl-L-methionine => S-Adenosyl-L-homocysteine + H+ + Menaquinone 8 | cytosol | - | WP_021714190.1 or WP_021714574.1 | -
L-aspartate oxidase | L-Aspartate + Menaquinone 8 => H+ + Iminoaspartate + Menaquinol 8 | cytosol | - | WP_021712294.1 | -
Quinolinate synthase | Dihydroxyacetone phosphate + Iminoaspartate => 2 H2O + Phosphate + Quinolinate | cytosol | 2.5.1.72 | WP_021712741.1 | -
Nicotinate-nucleotide diphosphorylase (carboxylating) | 2 H+ + 5-Phospho-alpha-D-ribose 1-diphosphate + Quinolinate => CO2 + Nicotinate D-ribonucleotide + Diphosphate | cytosol | 2.4.2.19 | WP_021712241.1 | -
1,4-dihydroxy-2-naphthoate octaprenyltransferase | 1,4-Dihydroxy-2-naphthoate + H+ + All-trans-Octaprenyl diphosphate => 2-Demethylmenaquinol 8 + CO2 + Diphosphate | cytosol | 2.5.1.74 | WP_021714572.1 | -
S-adenosylmethione:2-demthylmenaquinole methyltransferase (menaquinone 8) | 2-Demethylmenaquinol 8 + S-Adenosyl-L-methionine => S-Adenosyl-L-homocysteine + H+ + Menaquinol 8 | cytosol | 2.1.1.163 | WP_021714190.1 | -
Hydroxybenzoate octaprenyltransferase | 4-Hydroxybenzoate + All-trans-Octaprenyl diphosphate => 3-Octaprenyl-4-hydroxybenzoate + Diphosphate | cytosol | 2.5.1.39 | WP_040891237.1 | -
Octaprenyl-hydroxybenzoate decarboxylase | 3-Octaprenyl-4-hydroxybenzoate + H+ => 2-Octaprenylphenol + CO2 | cytosol | 4.1.1.98 | WP_021715095.1 | -
2-Octaprenylphenol hydroxylase | 2-Octaprenylphenol + 0.5 O2 => 2-Octaprenyl-6-hydroxyphenol | cytosol | - | WP_021714192.1 | -
Undecaprenyl diphosphate synthase | Farnesyl diphosphate + 8 Isopentenyl diphosphate => 8 Diphosphate + Undecaprenyl diphosphate | cytosol | 2.5.1, 2.5.1.31, 2.5.1. | WP_021712062.1 | -
1-hydroxy-2-methyl-2-(E)-butenyl 4-diphosphate reductase (ipdp) | H+ + 1-hydroxy-2-methyl-2-(E)-butenyl 4-diphosphate + NADH => H2O + Isopentenyl diphosphate + NAD+ | cytosol | 1.17.1.2 | WP_021712674.1 or WP_040890882.1 | -
2C-methyl-D-erythritol 2,4 cyclodiphosphate dehydratase | 2-C-methyl-D-erythritol 2,4-cyclodiphosphate + 2 Flavodoxin reduced + H+ => 2 Flavodoxin semi oxidized + 1-hydroxy-2-methyl-2-(E)-butenyl 4-diphosphate + H2O | cytosol | - | (WP_021711981.1 and WP_021712171.1) or (WP_021712171.1 and WP_084621715.1) | -
Pyridoxine 5'-phosphate synthase | 1-deoxy-D-xylulose 5-phosphate + NAD+ + O-Phospho-4-hydroxy-L-threonine => CO2 + H+ + 2 H2O + NADH + Pyridoxine 5'-phosphate + Phosphate | cytosol | - | WP_021712284.1 and WP_021712466.1 | -
Pyridoxine 5'-phosphate oxidase | O2 + Pyridoxine 5'-phosphate => Hydrogen peroxide + Pyridoxal 5'-phosphate | cytosol | 1.4.3.5 | WP_021714467.1 or WP_040890456.1 | -
D-alanine transaminase | D-Alanine + Pyridoxal 5'-phosphate => Pyridoxamine 5'-phosphate + Pyruvate | cytosol | - | WP_021713783.1 or WP_021714770.1 or (WP_021713783.1 and WP_021714770.1) | -
Hypothetical enyme | H2O + Pyridoxamine 5'-phosphate => Phosphate + Pyridoxamine | cytosol | 3.1.3.74 | WP_084621694.1 | -
Pyridoxamine kinase | ATP + Pyridoxamine => ADP + H+ + Pyridoxamine 5'-phosphate | cytosol | 2.7.1.35 | WP_021713679.1 | -
Pyridoxamine 5'-phosphate oxidase | H2O + O2 + Pyridoxamine 5'-phosphate => Hydrogen peroxide + Ammonium + Pyridoxal 5'-phosphate | cytosol | 1.4.3.5 | WP_021714467.1 or WP_040890456.1 | -
Alanine transaminase | L-Alanine + Pyridoxal 5'-phosphate => Pyridoxamine 5'-phosphate + Pyruvate | cytosol | - | WP_021713783.1 or WP_021714770.1 or (WP_021713783.1 and WP_021714770.1) | -
Pyridoxal 5-phosphate phosphatase | H2O + Pyridoxal 5'-phosphate => Phosphate + Pyridoxal | cytosol | 3.1.3.74 | WP_021713679.1 or WP_052032222.1 or WP_084621694.1 | -
Pyridoxal kinase | ATP + Pyridoxal => ADP + H+ + Pyridoxal 5'-phosphate | cytosol | 2.7.1.35 | WP_021713679.1 | -
Pyridoxine 5-phosphate phosphatase | H2O + Pyridoxine 5'-phosphate => Phosphate + Pyridoxine | cytosol | 3.1.3.74 | WP_021713679.1 or WP_084621694.1 | -
Pyridoxine kinase | ATP + Pyridoxine => ADP + H+ + Pyridoxine 5'-phosphate | cytosol | 2.7.1.35 | WP_021713679.1 | -
Thiazole phosphate synthesis | ATP + L-Cysteine + 1-deoxy-D-xylulose 5-phosphate + L-Tyrosine => 4-Methyl-5-(2-phosphoethyl)-thiazole + L-Alanine + AMP + CO2 + H+ + H2O + Diphosphate + 4-Hydroxy-benzyl alcohol | cytosol | - | WP_021712094.1 or (WP_021712089.1 and WP_021714723.1 and WP_021715115.1 and WP_021715116.1 and WP_021715118.1) or (WP_021712089.1 and WP_021712183.1 and WP_021715115.1 and WP_021715116.1 and WP_021715117.1 and WP_021715118.1) | -
Thiamine-phosphate diphosphorylase | 2-Methyl-4-amino-5-hydroxymethylpyrimidine diphosphate + 4-Methyl-5-(2-phosphoethyl)-thiazole + H+ => Diphosphate + Thiamin monophosphate | cytosol | 2.5.1.3 | WP_021713720.1 or WP_021715119.1 | -
Thiamine-phosphate kinase | ATP + Thiamin monophosphate => ADP + Thiamine diphosphate | cytosol | 2.7.4.16 | WP_021712089.1 or WP_021712094.1 | -
2-oxoglutarate decarboxylase | 2-Oxoglutarate + H+ + Thiamine diphosphate => CO2 + Succinate semialdehyde-thiamin diphosphate anion | cytosol | 4.1.1.71 | WP_021714037.1 | -
2-succinyl-6-hydroxy-2,4-cyclohexadiene 1-carboxylate synthase | Isochorismate + Succinate semialdehyde-thiamin diphosphate anion => 2-Succinyl-6-hydroxy-2,4-cyclohexadiene-1-carboxylate + Pyruvate + Thiamine diphosphate | cytosol | - | WP_021714037.1 | -
O-succinylbenzoate-CoA synthase | 2-Succinyl-6-hydroxy-2,4-cyclohexadiene-1-carboxylate => H2O + O-Succinylbenzoate | cytosol | 4.2.1.113 | WP_021714039.1 | -
O-succinylbenzoate-CoA ligase | ATP + CoA + O-Succinylbenzoate => AMP + Diphosphate + O-Succinylbenzoyl-CoA | cytosol | 6.2.1.26 | WP_021714040.1 | -
Naphthoate synthase | O-Succinylbenzoyl-CoA => CoA + 1,4-Dihydroxy-2-naphthoate | cytosol | 4.1.3.36 | WP_021712162.1 or WP_021712978.1 | -
Thiazole phosphate synthesis | ATP + Dehydroglycine + 1-deoxy-D-xylulose 5-phosphate + H+ + IscS with bound sulfur + NADPH => 4-Methyl-5-(2-phosphoethyl)-thiazole + AMP + CO2 + 2 H2O + IscS sulfur acceptor protein + NADP+ + Diphosphate | cytosol | - | WP_021712089.1 and WP_021712183.1 and WP_021715115.1 and WP_021715117.1 and WP_021715118.1 | -
ISC Cysteine desulfuration | L-Cysteine + IscS sulfur acceptor protein => L-Alanine + IscS with bound sulfur | cytosol | - | WP_021712183.1 | -
ISC [2Fe-2S] regeneration | [2Fe-1S] desulfurated iron-sulfur cluster + IscS with bound sulfur + IscU scaffold protein => 4 H+ + IscS sulfur acceptor protein + IscU with bound [2Fe-2S] cluster | cytosol | - | WP_021712182.1 and WP_021712183.1 | -
ISC [2Fe-2S] Synthesis II | FADH2 + 2 Fe2+ + 2 IscS with bound sulfur + IscU with bound [2Fe-2S] cluster => FAD + 6 H+ + 2 IscS sulfur acceptor protein + IscU with two bound [2Fe-2S] clusters | cytosol | - | WP_021712182.1 and WP_021712183.1 and WP_021714151.1 | -
ISC [4Fe-4S] Reduction | FADH2 + 2 H+ + IscU with two bound [2Fe-2S] clusters => FAD + IscU with bound [4Fe-4S] cluster | cytosol | - | WP_021712182.1 | -
ISC [4Fe-4S] Transfer | 4 H+ + IscU with bound [4Fe-4S] cluster => [4Fe-4S] iron-sulfur cluster + IscU scaffold protein | cytosol | - | WP_021712181.1 and WP_021712182.1 | -
Lipoate synthase | [4Fe-4S] iron-sulfur cluster + 2 S-Adenosyl-L-methionine + H+ + NAD+ + Octanoate (protein bound) => [2Fe-2S] iron-sulfur cluster + 2 5'-Deoxyadenosine + 2 Fe2+ + Lipoate (protein bound) + 2 L-Methionine + NADH | cytosol | - | WP_021713974.1 | -
Biotin synthase | [2Fe-2S] iron-sulfur cluster + S-Adenosyl-L-methionine + Dethiobiotin => [2Fe-1S] desulfurated iron-sulfur cluster + Biotin + 5'-Deoxyadenosine + H+ + L-Methionine | cytosol | - | WP_021712692.1 | -
Biotin synthase | Dethiobiotin + 2 Sulfur <=> Biotin + Hydrogen sulfide | cytosol | 2.8.1.6 | - | -
5'-deoxyadenosine nuclosidase | 5'-Deoxyadenosine + H2O => 5'-deoxyribose + Adenine | cytosol | - | WP_021714399.1 | -
Ferrochelatase | Fe2+ + Protoporphyrin => 2 H+ + Protoheme | cytosol | 4.99.1.1 | WP_021711993.1 | -
Sirohydrochlorin ferrochelatase | Fe2+ + Sirohydrochlorin => 3 H+ + Siroheme | cytosol | 4.99.1.4 | WP_021712498.1 or WP_021713539.1 | -
ISC [2Fe-2S] Transfer | 4 H+ + IscU with bound [2Fe-2S] cluster => [2Fe-2S] iron-sulfur cluster + IscU scaffold protein | cytosol | - | WP_021712181.1 and WP_021712182.1 | -
MoaD sulfuration (nadh, assumed) | IscS with bound sulfur + MoaD Protein with bound AMP + NADH => AMP + IscS sulfur acceptor protein + MoaD Protein with thiocarboxylate + NAD+ | cytosol | - | WP_021712183.1 and WP_021714906.1 | -
Molybdopterin synthase | Cyclic pyranopterin monophosphate + Cu2+ + 2 MoaD Protein with thiocarboxylate => 5 H+ + 2 MoaD Protein with carboxylate + Molybdopterin | cytosol | - | WP_021714905.1 and WP_021714906.1 | -
Molybdopterin synthase sulfurylase | ATP + H+ + MoaD Protein with carboxylate => MoaD Protein with bound AMP + Diphosphate | cytosol | - | WP_021713628.1 or WP_021714720.1 | -
Molybdopterin adenylyltransferase | ATP + H+ + Molybdopterin => Adenylated molybdopterin + Diphosphate | cytosol | 2.7.7.75 | WP_021714908.1 | -
Bis-molybdenum cofactor synthase | Molybdenum cofactor + Adenylated molybdopterin => AMP + Bis-molybdenum cofactor + Cu2+ | cytosol | - | WP_021713629.1 | -
Bis-molybdopterin guanine dinucleotide synthase (single GDP) | Bis-molybdenum cofactor + GTP + H+ => Bis-molybdopterin mono-guanine dinucleotide + Diphosphate | cytosol | - | WP_021712784.1 or WP_021712788.1 | -
Bis-molybdopterin guanine dinucleotide synthase | Bis-molybdopterin mono-guanine dinucleotide + GTP + H+ => Bis-molybdopterin guanine dinucleotide + Diphosphate | cytosol | - | WP_021712784.1 or WP_021712788.1 | -
Molybdenum cofactor synthase | 2 H+ + Molybdate + Adenylated molybdopterin => AMP + Cu2+ + H2O + Molybdenum cofactor | cytosol | - | WP_021713629.1 | -
Gamma-glutamylcysteine synthetase | ATP + L-Cysteine + L-Glutamate => ADP + Gamma-L-Glutamyl-L-cysteine + H+ + Phosphate | cytosol | 6.3.2.2 | WP_084621660.1 | -
Glutathione synthetase | ATP + Gamma-L-Glutamyl-L-cysteine + Glycine => ADP + Reduced glutathione + H+ + Phosphate | cytosol | 6.3.2.3 | WP_021712321.1 or WP_021714955.1 | -
Formaldehyde glutathione ligase (spontaneous) | Formaldehyde + Reduced glutathione <=> Hydroxymethylglutathione | cytosol | 4.4.1.22 | none (spontaneous) | -
Formaldehyde dehydrogenase | Hydroxymethylglutathione + NAD+ <=> S-Formylglutathione + H+ + NADH | cytosol | 1.1.1, 1.1.1.284 | WP_040889871.1 | -
S-Formylglutathione hydralase | S-Formylglutathione + H2O => Formate + Reduced glutathione + H+ | cytosol | 3.1.2.12 | WP_021712115.1 | -
Glutathione oxidoreductase | Oxidized glutathione + H+ + NADPH <=> 2 Reduced glutathione + NADP+ | cytosol | 1.8.1.7 | WP_021714178.1 | -
Glutamyl-tRNA synthetase | ATP + L-Glutamate + TRNA (Glu) => AMP + L-Glutamyl-tRNA(Glu) + Diphosphate | cytosol | 6.1.1.24 | WP_021712224.1 or WP_021714023.1 | -
Glutamyl-tRNA reductase | L-Glutamyl-tRNA(Glu) + H+ + NADPH => L-Glutamate 1-semialdehyde + NADP+ + TRNA (Glu) | cytosol | 1.2.1.70 | WP_021713998.1 | -
Glutamate-1-semialdehyde aminotransferase | L-Glutamate 1-semialdehyde <=> 5-Amino-4-oxopentanoate | cytosol | 5.4.3.8 | WP_021712201.1 | -
Porphobilinogen synthase | 2 5-Amino-4-oxopentanoate => H+ + 2 H2O + Porphobilinogen | cytosol | 4.2.1.24 | WP_021714197.1 | -
Hydroxymethylbilane synthase | H2O + 4 Porphobilinogen => Hydroxymethylbilane + 4 Ammonium | cytosol | 4.3.1.8 | WP_021714149.1 | -
Uroporphyrinogen-III synthase | Hydroxymethylbilane => H2O + Uroporphyrinogen III | cytosol | 4.2.1.75 | - | -
Uroporphyrinogen methyltransferase | 2 S-Adenosyl-L-methionine + Uroporphyrinogen III => 2 S-Adenosyl-L-homocysteine + Dihydrosirohydrochlorin + H+ | cytosol | 2.1.1.107 | WP_021712498.1 or WP_021713539.1 or WP_021714147.1 | -
Sirohydrochlorin dehydrogenase (NAD) | Dihydrosirohydrochlorin + NAD+ => H+ + NADH + Sirohydrochlorin | cytosol | 1.3.1.76 | WP_021712498.1 or WP_021713539.1 | -
Uroporphyrinogen decarboxylase (uroporphyrinogen III) | 4 H+ + Uroporphyrinogen III => 4 CO2 + Coproporphyrinogen III | cytosol | 4.1.1.37 | WP_021714669.1 | -
Coproporphyrinogen oxidase (O2 required) | Coproporphyrinogen III + 2 H+ + O2 => 2 CO2 + 2 H2O + Protoporphyrinogen IX | cytosol | 1.3.3.3 | WP_021713611.1 or WP_021714836.1 | -
Protoporphyrinogen oxidase (aerobic) | 1.5 O2 + Protoporphyrinogen IX => 3 H2O + Protoporphyrin | cytosol | 1.3.3.4 | WP_021714000.1 or WP_021714774.1 | -
Protoporphyrinogen oxidase (anaerobic) | 3 Fumarate + Protoporphyrinogen IX => Protoporphyrin + 3 Succinate | cytosol | 1.3.3.4 | WP_021714774.1 | -
Oxygen Independent coproporphyrinogen-III oxidase | 2 S-Adenosyl-L-methionine + Coproporphyrinogen III => 2 CO2 + 2 5'-Deoxyadenosine + 2 L-Methionine + Protoporphyrinogen IX | cytosol | 1.3.99.22 | WP_021712331.1 or WP_021714205.1 | -
O-Phospho-4-hydroxy-L-threonine:2-oxoglutarate aminotransferase | L-Glutamate + 2-Oxo-3-hydroxy-4-phosphobutanoate <=> 2-Oxoglutarate + O-Phospho-4-hydroxy-L-threonine | cytosol | 2.6.1.52 | WP_021712855.1 | -
2-succinyl-5-enolpyruvyl-6-hydroxy-3-cyclohexene-1-carboxylate synthase | 2-Oxoglutarate + H+ + Isochorismate => 2-succinyl-5-enolpyruvyl-6-hydroxy-3-cyclohexene-1-carboxylate + CO2 | cytosol | 2.2.1.9 | WP_021714037.1 | -
2-succinyl-6-hydroxy-2,4-cyclohexadiene 1-carboxylate synthase | 2-succinyl-5-enolpyruvyl-6-hydroxy-3-cyclohexene-1-carboxylate => 2-Succinyl-6-hydroxy-2,4-cyclohexadiene-1-carboxylate + Pyruvate | cytosol | 4.2.99.20 | WP_021714038.1 | -
4-Hydroxy-L-threonine synthase | H2O + O-Phospho-4-hydroxy-L-threonine => 4-Hydroxy-L-threonine + Phosphate | cytosol | 4.2.3.1 | WP_021714410.1 | -
4-Hydroxy-L-threonine kinase | 4-Hydroxy-L-threonine + ATP => ADP + H+ + O-Phospho-4-hydroxy-L-threonine | cytosol | 2.7.1 | WP_021714409.1 | -
4-amino-2-methyl-5-phosphomethylpyrimidine synthetase | 5-amino-1-(5-phospho-D-ribosyl)imidazole + H2O => 4-Amino-2-methyl-5-phosphomethylpyrimidine + 2 Formate + 4 H+ | cytosol | - | WP_021714134.1 | -
Phosphomethylpyrimidine kinase | 4-Amino-2-methyl-5-phosphomethylpyrimidine + ATP => 2-Methyl-4-amino-5-hydroxymethylpyrimidine diphosphate + ADP | cytosol | 2.7.4.7 | WP_021713713.1 | -
4-amino-2-methyl-5-phosphomethylpyrimidine synthetase | 5-amino-1-(5-phospho-D-ribosyl)imidazole + H2O + NAD+ => 4-Amino-2-methyl-5-phosphomethylpyrimidine + 2 Formate + 3 H+ + NADH | cytosol | - | WP_021714134.1 | -
Aspartate 1-decarboxylase | L-Aspartate + H+ => Beta-Alanine + CO2 | cytosol | 4.1.1.15 | WP_021713164.1 | -
Pantothenate synthase | Beta-Alanine + ATP + (R)-Pantoate => AMP + H+ + (R)-Pantothenate + Diphosphate | cytosol | 6.3.2.1 | WP_021712228.1 | -
Pantothenate kinase | ATP + (R)-Pantothenate => D-4'-Phosphopantothenate + ADP + H+ | cytosol | 2.7.1.33 | WP_021715121.1 | -
Phosphopantothenate-cysteine ligase | D-4'-Phosphopantothenate + CTP + L-Cysteine => N-((R)-4-Phosphopantothenoyl)-L-cysteine + CMP + H+ + Diphosphate | cytosol | 6.3.2.5 | WP_021714664.1 | -
Phosphopantothenoylcysteine decarboxylase | N-((R)-4-Phosphopantothenoyl)-L-cysteine + H+ => CO2 + Pantetheine 4'-phosphate | cytosol | 4.1.1.36 | WP_021714664.1 | -
Pantetheine-phosphate adenylyltransferase | ATP + H+ + Pantetheine 4'-phosphate => Dephospho-CoA + Diphosphate | cytosol | 2.7.7.3 | WP_021713516.1 or WP_021714245.1 | -
Dephospho-CoA kinase | ATP + Dephospho-CoA => ADP + CoA + H+ | cytosol | 2.7.1.24 | WP_021712246.1 | -
L-aspartate oxidase | L-Aspartate + Ubiquinone-8 => H+ + Iminoaspartate + Ubiquinol-8 | cytosol | - | WP_021712294.1 | -
L-aspartate oxidase | L-Aspartate + Fumarate => H+ + Iminoaspartate + Succinate | cytosol | 1.5.99 | WP_021712294.1 | -
L-aspartate oxidase | L-Aspartate + O2 => H+ + Hydrogen peroxide + Iminoaspartate | cytosol | 1.4.3.16 | WP_021712294.1 | -
Biotin synthase (ala-L producing) | L-Cysteine + Dethiobiotin => L-Alanine + Biotin + 2 H+ | cytosol | - | WP_021712692.1 | -
Biotin synthase | S-Adenosyl-L-methionine + Dethiobiotin + Sulfur => Biotin + 5'-Deoxyadenosine + H+ + L-Methionine | cytosol | 2.8.1.6 | WP_021712692.1 | -
Cobinamide adenyltransferase | ATP + Cobinamide + H+ <=> Adenosyl cobinamide + Inorganic triphosphate | cytosol | 2.5.1.17 | WP_021712578.1 | -
Cob(I)alamin adenosyltransferase | ATP + Cob(I)alamin + H+ <=> Adenosylcobalamin + Inorganic triphosphate | cytosol | 2.5.1.17 | WP_021712578.1 | -
Cobinamide adenyltransferase | ATP + Cobinamide + H2O => Adenosyl cobinamide + Phosphate + Diphosphate | cytosol | - | WP_021712578.1 | -
Cob(I)alamin adenosyltransferase | ATP + Cob(I)alamin + H2O => Adenosylcobalamin + Phosphate + Diphosphate | cytosol | 2.5.1.17 | WP_021712578.1 | -
Chorismate pyruvate lyase | Chorismate => 4-Hydroxybenzoate + Pyruvate | cytosol | 4.1.3.40 | WP_021715061.1 | -
Cyclic pyranopterin monophosphate synthase | GTP + H2O => Cyclic pyranopterin monophosphate + Diphosphate | cytosol | 4.1.99.18 | WP_021714907.1 and WP_021714909.1 | -
3,4-Dihydroxy-2-butanone-4-phosphate synthase | D-Ribulose 5-phosphate => 3,4-dihydroxy-2-butanone 4-phosphate + Formate + H+ | cytosol | 4.1.99.12 | WP_021712097.1 or WP_021712885.1 | -
Riboflavin synthase | 4-(1-D-Ribitylamino)-5-aminouracil + 3,4-dihydroxy-2-butanone 4-phosphate => 6,7-Dimethyl-8-(1-D-ribityl)lumazine + 2 H2O + Phosphate | cytosol | 2.5.1.78 | WP_021712096.1 or WP_021713251.1 | -
Riboflavin synthase | 2 6,7-Dimethyl-8-(1-D-ribityl)lumazine => 4-(1-D-Ribitylamino)-5-aminouracil + Riboflavin | cytosol | 2.5.1.9 | WP_021712096.1 or WP_021712098.1 | -
Flavin reductase | H+ + NADPH + Riboflavin => NADP+ + Reduced riboflavin | cytosol | 1.5.1.41 | WP_021715093.1 or (WP_021715042.1 and WP_040891227.1) | -
Flavin reductase (NAD) | H+ + NADH + Riboflavin => NAD+ + Reduced riboflavin | cytosol | 1.5.1.41 | WP_021715093.1 | -
Riboflavin kinase | ATP + Riboflavin => ADP + FMN + H+ | cytosol | 2.7.1.26 | WP_021714491.1 or WP_040891114.1 | -
FMN adenylyltransferase | ATP + FMN + H+ => FAD + Diphosphate | cytosol | 2.7.7.2 | WP_040891114.1 | -
FMN reductase | FMN + H+ + NADH => Reduced FMN + NAD+ | cytosol | 1.5.1.42 | WP_021715093.1 or WP_040890600.1 | -
FMN reductase | FMN + H+ + NADPH => Reduced FMN + NADP+ | cytosol | 1.5.1.39 | WP_021715093.1 or (WP_021715042.1 and WP_040891227.1) | -
Erythrose 4-phosphate dehydrogenase | D-Erythrose 4-phosphate + H2O + NAD+ <=> 4-Phospho-D-erythronate + 2 H+ + NADH | cytosol | 1.2.1.72 | WP_021712309.1 or WP_021712662.1 or WP_021714163.1 | -
Erythronate 4-phosphate (4per) dehydrogenase | 4-Phospho-D-erythronate + NAD+ <=> H+ + NADH + 2-Oxo-3-hydroxy-4-phosphobutanoate | cytosol | 1.1.1.290 | WP_021712637.1 | -
FAD reductase | FAD + H+ + NADH => FADH2 + NAD+ | cytosol | 1.5.1.45 | WP_021715093.1 | -
FAD reductase | FAD + H+ + NADPH => FADH2 + NADP+ | cytosol | 1.5.1.45 | WP_021715042.1 and WP_040891227.1 | -
Fe(III) reduction | FADH2 + 2 Fe3+ => FAD + 2 Fe2+ + 2 H+ | cytosol | - | WP_021715093.1 | -
GDP diphosphokinase | ATP + GDP => AMP + H+ + Guanosine 3',5'-bis(diphosphate) | cytosol | 2.7.6.5 | WP_021712280.1 or WP_021714661.1 | -
Guanosine-3',5'-bis(diphosphate) 3'-diphosphatase | H2O + Guanosine 3',5'-bis(diphosphate) => GDP + Diphosphate | cytosol | 3.1.7.2 | WP_021714661.1 | -
GTP cyclohydrolase I | GTP + H2O => 2-Amino-4-hydroxy-6-(erythro-1,2,3-trihydroxypropyl)dihydropteridine triphosphate + Formate + H+ | cytosol | 3.5.4.16 | WP_021713630.1 | -
Dihydroneopterin triphosphate pyrophosphatase | 2-Amino-4-hydroxy-6-(erythro-1,2,3-trihydroxypropyl)dihydropteridine triphosphate + H2O => Dihydroneopterin monophosphate + H+ + Diphosphate | cytosol | 3.6.1.67 | WP_021713954.1 or WP_021714392.1 or WP_021714863.1 or WP_040890368.1 or WP_084621740.1 | -
Dihydroneopterin monophosphate dephosphorylase | Dihydroneopterin monophosphate + H2O => Dihydroneopterin + Phosphate | cytosol | 3.6.1.- | WP_021714863.1 or WP_040890368.1 or WP_084621740.1 | -
Dihydroneopterin aldolase reversible | Dihydroneopterin <=> 6-hydroxymethyl dihydropterin + Glycolaldehyde | cytosol | 4.1.2.25 | WP_021714341.1 | -
6-hydroxymethyl-dihydropterin pyrophosphokinase | 6-hydroxymethyl dihydropterin + ATP => 6-hydroxymethyl-dihydropterin pyrophosphate + AMP + H+ | cytosol | 2.7.6.3 | WP_021712226.1 or WP_021714342.1 | -
GTP cyclohydrolase II (25drapp) | GTP + 3 H2O => 2,5-Diamino-6-(ribosylamino)-4-(3H)-pyrimidinone 5'-phosphate + Formate + 2 H+ + Diphosphate | cytosol | 3.5.4.25 | WP_021712097.1 or WP_021712885.1 | -
Diaminohydroxyphosphoribosylaminopryrimidine deaminase (25drapp) | 2,5-Diamino-6-(ribosylamino)-4-(3H)-pyrimidinone 5'-phosphate + H+ + H2O => 5-Amino-6-(5'-phosphoribosylamino)uracil + Ammonium | cytosol | 3.5.4.26 | WP_021712099.1 | -
5-amino-6-(5-phosphoribosylamino)uracil reductase | 5-Amino-6-(5'-phosphoribosylamino)uracil + H+ + NADPH => 5-Amino-6-(5'-phosphoribitylamino)uracil + NADP+ | cytosol | 1.1.1.193 | WP_021712099.1 | -
Pyrimidine phosphatase | 5-Amino-6-(5'-phosphoribitylamino)uracil + H2O => 4-(1-D-Ribitylamino)-5-aminouracil + Phosphate | cytosol | 3.1.3.- | - | -
GTP diphosphokinase | ATP + GTP => AMP + Guanosine 3'-diphosphate 5'-triphosphate + H+ | cytosol | 2.7.6.5 | WP_021712280.1 | -
Guanosine 3'-diphosphate 5'-triphosphate 3'-diphosphatase | Guanosine 3'-diphosphate 5'-triphosphate + H2O => GTP + Diphosphate | cytosol | 3.1.7.2 | WP_021714661.1 | -
Guanosine-5'-triphosphate,3'-diphosphate diphosphatase | Guanosine 3'-diphosphate 5'-triphosphate + H2O => H+ + Phosphate + Guanosine 3',5'-bis(diphosphate) | cytosol | 3.6.1.40 | WP_021715100.1 or WP_052032234.1 | -
Hydroxyethylthiazole kinase | 4-Methyl-5-(2-hydroxyethyl)-thiazole + ATP => 4-Methyl-5-(2-phosphoethyl)-thiazole + ADP + H+ | cytosol | 2.7.1.50 | WP_021713719.1 | -
Hydroxymethylpyrimidine kinase (ATP) | 4-Amino-5-hydroxymethyl-2-methylpyrimidine + ATP => 4-Amino-2-methyl-5-phosphomethylpyrimidine + ADP + H+ | cytosol | 2.7.1.49 | WP_021712009.1 or WP_021713679.1 or WP_021713713.1 | -
Isochorismate synthase | Chorismate <=> Isochorismate | cytosol | 5.4.4.2 | WP_021714036.1 | -
Lipoyl(octanoyl) transferase | H+ + Octanoyl-ACP (n-C8:0ACP) => Acyl carrier protein + Octanoate (protein bound) | cytosol | - | WP_084621700.1 | -
3-methyl-2-oxobutanoate hydroxymethyltransferase | 3-Methyl-2-oxobutanoate + H2O + 5,10-Methylenetetrahydrofolate => 2-Dehydropantoate + 5,6,7,8-Tetrahydrofolate | cytosol | 2.1.2.11 | WP_021712227.1 | -
2-dehydropantoate 2-reductase | 2-Dehydropantoate + H+ + NADPH => NADP+ + (R)-Pantoate | cytosol | 1.1.1.169 | WP_021714724.1 or WP_021715046.1 | -
NAD diphosphatase | H2O + NAD+ => AMP + 2 H+ + NMN | cytosol | 3.6.1.9 | WP_021712007.1 or WP_021714670.1 | -
Nicotinamide-nucleotide adenylyltransferase | ATP + H+ + NMN => NAD+ + Diphosphate | cytosol | 2.7.7.18 | WP_021713516.1 | -
NAD kinase | ATP + NAD+ => ADP + H+ + NADP+ | cytosol | 2.7.1.23 | WP_040889847.1 | -
NAD synthase (nh3) | ATP + Deamino-NAD+ + Ammonium => AMP + H+ + NAD+ + Diphosphate | cytosol | 6.3.1.5 | WP_021713515.1 | -
Nmn hydrolysis | H2O + NMN => Phosphate + N Ribosylnicotinamide C11H15N2O5 | extracellular space | 3.1.3.5 | WP_021713379.1 or WP_021715042.1 | -
Nicotinamidase | H2O + Nicotinamide => Nicotinate + Ammonium | cytosol | 3.5.1.19 | WP_021713223.1 | -
Octanoate non-lipoylated apo domain ligase | ATP + H+ + Octanoate (n-C8:0) => AMP + Octanoate (protein bound) + Diphosphate | cytosol | - | WP_040891062.1 | -
Tyrosine lyase | S-Adenosyl-L-methionine + NADPH + L-Tyrosine => P-Cresol + 5'-Deoxyadenosine + Dehydroglycine + H+ + L-Methionine + NADP+ | cytosol | 4.1.99.19 | WP_021715116.1 | -

Genes: WP_021714409.1, WP_021714410.1, WP_021714399.1, WP_021712563.1, WP_021712564.1, WP_021712906.1, WP_021714293.1, WP_021713783.1, WP_021714770.1, WP_021714190.1, WP_021714574.1, WP_021714134.1, WP_021712099.1, WP_021713164.1, WP_021712294.1, WP_021713629.1, WP_021712784.1, WP_021712788.1, WP_021712692.1, WP_021712578.1, WP_021713996.1, WP_021715061.1, WP_021714907.1, WP_021714909.1, WP_021713611.1, WP_021714836.1, WP_021712331.1, WP_021714205.1, WP_021712097.1, WP_021712885.1, WP_021712470.1, WP_021713867.1, WP_021712642.1, WP_021714572.1, WP_021714341.1, WP_021712188.1, WP_040889843.1, WP_021712674.1, WP_040890882.1, WP_021714863.1, WP_040890368.1, WP_084621740.1, WP_021713954.1, WP_021714392.1, WP_021712246.1, WP_021714724.1, WP_021715046.1, WP_021712060.1, WP_021712092.1, WP_021712309.1, WP_021712662.1, WP_021714163.1, WP_021715093.1, WP_021715042.1, WP_040891227.1, WP_040889871.1, WP_021711993.1, WP_040891114.1, WP_040890600.1, WP_021712201.1, WP_021712280.1, WP_021714661.1, WP_084621660.1, WP_021713998.1, WP_021712224.1, WP_021714023.1, WP_021714178.1, WP_021712321.1, WP_021714955.1, WP_021713630.1, WP_021715100.1, WP_052032234.1, WP_040891237.1, WP_021713849.1, WP_021713719.1, WP_021714149.1, WP_021712009.1, WP_021713679.1, WP_021713713.1, WP_021712226.1, WP_021714342.1, WP_084621694.1, WP_021712182.1, WP_021712183.1, WP_021714151.1, WP_021712181.1, WP_021714036.1, WP_084621700.1, WP_021713974.1, WP_021712171.1, WP_021711981.1, WP_084621715.1, WP_021712274.1, WP_021712275.1, WP_021714906.1, WP_021712227.1, WP_021714908.1, WP_021714905.1, WP_021713628.1, WP_021714720.1, WP_021712007.1, WP_021714670.1, WP_040889847.1, WP_021713515.1, WP_021713516.1, WP_021713379.1, WP_021713223.1, WP_021712241.1, WP_021712162.1, WP_021712978.1, WP_021712475.1, WP_040891062.1, WP_021712855.1, WP_021715095.1, WP_021714192.1, WP_021714037.1, WP_021712228.1, WP_021714467.1, WP_040890456.1, WP_021712284.1, WP_021712466.1, WP_021712637.1, WP_021715121.1, WP_021714197.1, WP_021714664.1, WP_021714000.1, WP_021714774.1, WP_021714245.1, WP_052032222.1, WP_021712741.1, WP_021714491.1, WP_021712096.1, WP_021713251.1, WP_021712098.1, WP_021712115.1, WP_021714038.1, WP_021712498.1, WP_021713539.1, WP_021714040.1, WP_021714039.1, WP_021712094.1, WP_021712089.1, WP_021714723.1, WP_021715115.1, WP_021715116.1, WP_021715118.1, WP_021715117.1, WP_021713720.1, WP_021715119.1, WP_021712062.1, WP_021714147.1, WP_021714669.1

Subsystem: Cofactor and Prosthetic Group Biosynthesis